Solute transport > primary active transport > V-type ATPase complex > membrane V0 subcomplex > subunit a
Cardamine hirsuta, MapMan bin assignment (PLAZA 5.0)

Identifier: 24.1.1.1.1
Parent bin: Solute transport > primary active transport > V-type ATPase complex > membrane V0 subcomplex

Genes assigned to this bin (4):
CARHR112310, CARHR112320, CARHR121530, CARHR247670
